L-valine biosynthesis in Methanobrevibacter oralis

Class: Amino-acid biosynthesis. Proteins placed by automatic annotation (unreviewed entries).

Sub-pathway: L-valine from pyruvate
Step 1 of 4: acetolactate synthase (EC 2.2.1.6). Genes: ilvB_2 (MBORA_03540, A0A166BSX4), ilvH (MBORA_03550, A0A166BSY4)
  2 pyruvate + H(+) = (2S)-2-acetolactate + CO2 [RHEA:25249]
Step 2 of 4: ketol-acid reductoisomerase (NADP(+)) (EC 1.1.1.86); ketol-acid reductoisomerase [NAD(P)(+)] (EC 1.1.1.383); ketol-acid reductoisomerase (NAD(+)) (EC 1.1.1.382). Genes: ilvC (MBORA_03570, A0A166BSZ4)
  (2R)-2,3-dihydroxy-3-methylbutanoate + NADP(+) = (2S)-2-acetolactate + NADPH + H(+) [RHEA:22068]
  (2R,3R)-2,3-dihydroxy-3-methylpentanoate + NADP(+) = (S)-2-ethyl-2-hydroxy-3-oxobutanoate + NADPH + H(+) [RHEA:13493]
  (2R)-2,3-dihydroxy-3-methylbutanoate + NAD(+) = (2S)-2-acetolactate + NADH + H(+) [RHEA:30627]
Step 3 of 4: dihydroxy-acid dehydratase (EC 4.2.1.9). Genes: ilvD (MBORA_03390, A0A166BSF4)
  (2R)-2,3-dihydroxy-3-methylbutanoate = 3-methyl-2-oxobutanoate + H2O [RHEA:24809]
  (2R,3R)-2,3-dihydroxy-3-methylpentanoate = (S)-3-methyl-2-oxopentanoate + H2O [RHEA:27694]
Step 4 of 4: branched-chain-amino-acid transaminase (EC 2.6.1.42). Genes: ilvE (MBORA_13640, A0A166ABK8)
  L-leucine + 2-oxoglutarate = 4-methyl-2-oxopentanoate + L-glutamate [RHEA:18321]
  L-valine + 2-oxoglutarate = 3-methyl-2-oxobutanoate + L-glutamate [RHEA:24813]
  L-isoleucine + 2-oxoglutarate = (S)-3-methyl-2-oxopentanoate + L-glutamate [RHEA:24801]
